Organism: Spirodela polyrhiza
Source: MapMan bin assignment (PLAZA 5.0)

(MT) plus-end-tracking (6):
Spipo2G0084500, Spipo17G0040100, Spipo22G0033200, Spipo24G0011100, Spipo15G0001800, Spipo4G0022100

Factor (4):
Spipo7G0065100, Spipo2G0002400, Spipo0G0089300, Spipo2G0052300

Growth pause state regulator (2):
Spipo0G0173200, Spipo7G0016600

Cortical (9):
Spipo14G0036300 Spipo13G0010300 Spipo0G0146800 Spipo26G0018900 Spipo4G0115000 Spipo3G0104600 Spipo3G0010000 Spipo13G0014500 Spipo7G0039300

MapMan bin: Cytoskeleton organisation > microtubular network > microtubule dynamics
Identifier: 20.1.5
Parent bin: Cytoskeleton organisation > microtubular network
Child terms with annotated genes: Cytoskeleton organisation > microtubular network > microtubule dynamics > microtubule (MT) plus-end-tracking (6); Cytoskeleton organisation > microtubular network > microtubule dynamics > microtubule-stabilizing factor (WDL) (4); Cytoskeleton organisation > microtubular network > microtubule dynamics > microtubule growth pause state regulator (SPR2) (2); Cytoskeleton organisation > microtubular network > microtubule dynamics > cortical microtubule organisation (9)
